AMP biosynthesis via de novo pathway in Yeosuana aromativorans

Class: Purine metabolism. Proteins placed by automatic annotation (unreviewed entries).

Sub-pathway: AMP from IMP
Step 1 of 2: adenylosuccinate synthase (EC 6.3.4.4). Genes: purA (GCM10007962_08950, A0A8J3FF71)
  IMP + L-aspartate + GTP = N(6)-(1,2-dicarboxyethyl)-AMP + GDP + phosphate + 2 H(+) [RHEA:15753]
Step 2 of 2: adenylosuccinate lyase (EC 4.3.2.2). Genes: purB (GCM10007962_12270, A0A8J3FF56)
  (2S)-2-[5-amino-1-(5-phospho-beta-D-ribosyl)imidazole-4-carboxamido]succinate = 5-amino-1-(5-phospho-beta-D-ribosyl)imidazole-4-carboxamide + fumarate [RHEA:23920]
  N(6)-(1,2-dicarboxyethyl)-AMP = fumarate + AMP [RHEA:16853]
